Cofactor and Prosthetic Group Biosynthesis in Spirochaeta cellobiosiphila DSM 17781
Subsystem of EMBL GEMs Spirochaeta cellobiosiphila DSM 17781, a genome-scale metabolic model of Spirochaeta cellobiosiphila DSM 17781. It holds 71 reactions and 60 genes.
The model file names no subsystems; reactions are grouped by the subsystem or pathway that their identifiers have in BiGG, VMH, KEGG or MetaCyc, so a group may be only a fragment of its pathway.

1. Acyl-carrier protein synthase, EC 2.7.8.7
   Apoprotein + CoA → Acyl carrier protein + H+ + Adenosine 3',5'-bisphosphate  (cytosol)
   Genes: WP_028973988.1

2. 4-aminobenzoate synthase, EC 4.1.3.38
   4-amino-4-deoxychorismate → 4-Aminobenzoate + H+ + Pyruvate  (cytosol)
   Genes: WP_028973578.1

3. Dihydropteroate synthase, EC 2.5.1.15
   4-Aminobenzoate + 6-hydroxymethyl-dihydropterin pyrophosphate → Dihydropteroate + Diphosphate  (cytosol)
   Genes: WP_053228216.1

4. Dihydrofolate synthase, EC 6.3.2.17
   ATP + Dihydropteroate + L-Glutamate → ADP + 7,8-Dihydrofolate + H+ + Phosphate  (cytosol)
   Genes: WP_053228307.1

5. Dihydrofolate reductase, EC 1.5.1.3
   7,8-Dihydrofolate + H+ + NADPH ⇌ NADP+ + 5,6,7,8-Tetrahydrofolate  (cytosol)
   Genes: WP_028974608.1

6. 1-deoxy-D-xylulose 5-phosphate synthase, EC 2.2.1.7
   Glyceraldehyde 3-phosphate + H+ + Pyruvate → CO2 + 1-deoxy-D-xylulose 5-phosphate  (cytosol)

7. Thiazole phosphate synthesis
   ATP + L-Cysteine + 1-deoxy-D-xylulose 5-phosphate + L-Tyrosine → 4-Methyl-5-(2-phosphoethyl)-thiazole + L-Alanine + AMP + CO2 + H+ + H2O + Diphosphate + 4-Hydroxy-benzyl alcohol  (cytosol)
   Genes: WP_037571259.1 or (WP_028973672.1 and WP_028974130.1)

8. Thiamine-phosphate diphosphorylase, EC 2.5.1.3
   2-Methyl-4-amino-5-hydroxymethylpyrimidine diphosphate + 4-Methyl-5-(2-phosphoethyl)-thiazole + H+ → Diphosphate + Thiamin monophosphate  (cytosol)
   Genes: WP_028973031.1 or WP_053228038.1

9. Thiamine-phosphate kinase, EC 2.7.4.16
   ATP + Thiamin monophosphate → ADP + Thiamine diphosphate  (cytosol)

10. Acidphosphatase, EC 3.1.3.2
   2 H2O + Thiamine diphosphate → H+ + 2 Phosphate + Thiamin  (cytosol)
   Genes: WP_037571651.1

11. Alanine transaminase
   L-Alanine + Pyridoxal 5'-phosphate → Pyridoxamine 5'-phosphate + Pyruvate  (cytosol)
   Genes: WP_028975178.1

12. Pyridoxamine 5'-phosphate oxidase, EC 1.4.3.5
   H2O + O2 + Pyridoxamine 5'-phosphate → Hydrogen peroxide + Ammonium + Pyridoxal 5'-phosphate  (cytosol)
   Genes: WP_028975378.1

13. D-alanine transaminase
   D-Alanine + Pyridoxal 5'-phosphate → Pyridoxamine 5'-phosphate + Pyruvate  (cytosol)
   Genes: WP_028975178.1

14. L-aspartate oxidase
   L-Aspartate + Ubiquinone-8 → H+ + Iminoaspartate + Ubiquinol-8  (cytosol)
   Genes: WP_028975099.1

15. Quinolinate synthase, EC 2.5.1.72
   Dihydroxyacetone phosphate + Iminoaspartate → 2 H2O + Phosphate + Quinolinate  (cytosol)
   Genes: WP_028972945.1

16. Nicotinate-nucleotide diphosphorylase (carboxylating), EC 2.4.2.19
   2 H+ + 5-Phospho-alpha-D-ribose 1-diphosphate + Quinolinate → CO2 + Nicotinate D-ribonucleotide + Diphosphate  (cytosol)
   Genes: WP_037572978.1

17. L-aspartate oxidase, EC 1.5.99
   L-Aspartate + Fumarate → H+ + Iminoaspartate + Succinate  (cytosol)
   Genes: WP_028974466.1 or WP_028975099.1

18. L-aspartate oxidase, EC 1.4.3.16
   L-Aspartate + O2 → H+ + Hydrogen peroxide + Iminoaspartate  (cytosol)
   Genes: WP_028975099.1

19. Biotin synthase, EC 2.8.1.6
   Dethiobiotin + 2 Sulfur ⇌ Biotin + Hydrogen sulfide  (cytosol)
   Genes: WP_053228057.1

20. 3,4-Dihydroxy-2-butanone-4-phosphate synthase, EC 4.1.99.12
   D-Ribulose 5-phosphate → 3,4-dihydroxy-2-butanone 4-phosphate + Formate + H+  (cytosol)
   Genes: WP_083963553.1

21. Riboflavin synthase, EC 2.5.1.78
   4-(1-D-Ribitylamino)-5-aminouracil + 3,4-dihydroxy-2-butanone 4-phosphate → 6,7-Dimethyl-8-(1-D-ribityl)lumazine + 2 H2O + Phosphate  (cytosol)
   Genes: WP_028972430.1 or WP_028972432.1 or (WP_028972430.1 and WP_028972432.1)

22. Riboflavin synthase, EC 2.5.1.9
   2 6,7-Dimethyl-8-(1-D-ribityl)lumazine → 4-(1-D-Ribitylamino)-5-aminouracil + Riboflavin  (cytosol)
   Genes: WP_028972430.1 and WP_028972432.1

23. Riboflavin kinase, EC 2.7.1.26
   ATP + Riboflavin → ADP + FMN + H+  (cytosol)
   Genes: WP_028973530.1

24. FMN adenylyltransferase, EC 2.7.7.2
   ATP + FMN + H+ → FAD + Diphosphate  (cytosol)
   Genes: WP_028973530.1

25. FMN reductase, EC 1.5.1.42
   FMN + H+ + NADH → Reduced FMN + NAD+  (cytosol)
   Genes: WP_028973902.1 or WP_083963716.1

26. FMN reductase, EC 1.5.1.39
   FMN + H+ + NADPH → Reduced FMN + NADP+  (cytosol)
   Genes: WP_083963716.1

27. Erythrose 4-phosphate dehydrogenase, EC 1.2.1.72
   D-Erythrose 4-phosphate + H2O + NAD+ ⇌ 4-Phospho-D-erythronate + 2 H+ + NADH  (cytosol)
   Genes: WP_028973164.1

28. Erythronate 4-phosphate (4per) dehydrogenase, EC 1.1.1.290
   4-Phospho-D-erythronate + NAD+ ⇌ H+ + NADH + 2-Oxo-3-hydroxy-4-phosphobutanoate  (cytosol)

29. O-Phospho-4-hydroxy-L-threonine:2-oxoglutarate aminotransferase, EC 2.6.1.52
   L-Glutamate + 2-Oxo-3-hydroxy-4-phosphobutanoate ⇌ 2-Oxoglutarate + O-Phospho-4-hydroxy-L-threonine  (cytosol)
   Genes: WP_028972915.1

30. 4-Hydroxy-L-threonine synthase, EC 4.2.3.1
   H2O + O-Phospho-4-hydroxy-L-threonine → 4-Hydroxy-L-threonine + Phosphate  (cytosol)
   Genes: WP_028972700.1

31. 4-Hydroxy-L-threonine kinase, EC 2.7.1
   4-Hydroxy-L-threonine + ATP → ADP + H+ + O-Phospho-4-hydroxy-L-threonine  (cytosol)

32. GDP diphosphokinase, EC 2.7.6.5
   ATP + GDP → AMP + H+ + Guanosine 3',5'-bis(diphosphate)  (cytosol)
   Genes: WP_083963786.1

33. Guanosine-3',5'-bis(diphosphate) 3'-diphosphatase, EC 3.1.7.2
   H2O + Guanosine 3',5'-bis(diphosphate) → GDP + Diphosphate  (cytosol)
   Genes: WP_083963786.1

34. Glutathione oxidoreductase, EC 1.8.1.7
   Oxidized glutathione + H+ + NADPH ⇌ 2 Reduced glutathione + NADP+  (cytosol)

35. Glutathione hydralase (periplasmic), EC 3.4.19, 3.4.19.13
   Reduced glutathione + H2O → Cys-Gly + L-Glutamate  (periplasm)

36. GTP cyclohydrolase I, EC 3.5.4.16
   GTP + H2O → 2-Amino-4-hydroxy-6-(erythro-1,2,3-trihydroxypropyl)dihydropteridine triphosphate + Formate + H+  (cytosol)
   Genes: WP_028973243.1

37. Dihydroneopterin triphosphate pyrophosphatase, EC 3.6.1.67
   2-Amino-4-hydroxy-6-(erythro-1,2,3-trihydroxypropyl)dihydropteridine triphosphate + H2O → Dihydroneopterin monophosphate + H+ + Diphosphate  (cytosol)
   Genes: WP_028973436.1 or WP_028975375.1 or WP_028975446.1 or WP_083963627.1

38. Dihydroneopterin monophosphate dephosphorylase, EC 3.6.1.-
   Dihydroneopterin monophosphate + H2O → Dihydroneopterin + Phosphate  (cytosol)
   Genes: WP_028975446.1

39. Dihydroneopterin aldolase reversible, EC 4.1.2.25
   Dihydroneopterin ⇌ 6-hydroxymethyl dihydropterin + Glycolaldehyde  (cytosol)
   Genes: WP_028973242.1

40. 6-hydroxymethyl-dihydropterin pyrophosphokinase, EC 2.7.6.3
   6-hydroxymethyl dihydropterin + ATP → 6-hydroxymethyl-dihydropterin pyrophosphate + AMP + H+  (cytosol)
   Genes: WP_083963675.1

41. GTP cyclohydrolase II (25drapp), EC 3.5.4.25
   GTP + 3 H2O → 2,5-Diamino-6-(ribosylamino)-4-(3H)-pyrimidinone 5'-phosphate + Formate + 2 H+ + Diphosphate  (cytosol)
   Genes: WP_083963553.1

42. Diaminohydroxyphosphoribosylaminopryrimidine deaminase (25drapp), EC 3.5.4.26
   2,5-Diamino-6-(ribosylamino)-4-(3H)-pyrimidinone 5'-phosphate + H+ + H2O → 5-Amino-6-(5'-phosphoribosylamino)uracil + Ammonium  (cytosol)
   Genes: WP_083963552.1

43. 5-amino-6-(5-phosphoribosylamino)uracil reductase, EC 1.1.1.193
   5-Amino-6-(5'-phosphoribosylamino)uracil + H+ + NADPH → 5-Amino-6-(5'-phosphoribitylamino)uracil + NADP+  (cytosol)
   Genes: WP_083963552.1

44. Pyrimidine phosphatase, EC 3.1.3.-
   5-Amino-6-(5'-phosphoribitylamino)uracil + H2O → 4-(1-D-Ribitylamino)-5-aminouracil + Phosphate  (cytosol)

45. GTP diphosphokinase, EC 2.7.6.5
   ATP + GTP → AMP + Guanosine 3'-diphosphate 5'-triphosphate + H+  (cytosol)
   Genes: WP_053228232.1 or WP_083963786.1

46. Guanosine 3'-diphosphate 5'-triphosphate 3'-diphosphatase, EC 3.1.7.2
   Guanosine 3'-diphosphate 5'-triphosphate + H2O → GTP + Diphosphate  (cytosol)
   Genes: WP_083963786.1

47. Hydroxyethylthiazole kinase, EC 2.7.1.50
   4-Methyl-5-(2-hydroxyethyl)-thiazole + ATP → 4-Methyl-5-(2-phosphoethyl)-thiazole + ADP + H+  (cytosol)
   Genes: WP_028973030.1

48. Hydroxymethylpyrimidine kinase (ATP), EC 2.7.1.49
   4-Amino-5-hydroxymethyl-2-methylpyrimidine + ATP → 4-Amino-2-methyl-5-phosphomethylpyrimidine + ADP + H+  (cytosol)
   Genes: WP_028973031.1

49. Phosphomethylpyrimidine kinase, EC 2.7.4.7
   4-Amino-2-methyl-5-phosphomethylpyrimidine + ATP → 2-Methyl-4-amino-5-hydroxymethylpyrimidine diphosphate + ADP  (cytosol)
   Genes: WP_028973031.1

50. 2-Methyl-4-amino-5-hydroxymethylpyrimidine diphosphatase
   2-Methyl-4-amino-5-hydroxymethylpyrimidine diphosphate + H2O → 4-Amino-2-methyl-5-phosphomethylpyrimidine + H+ + Phosphate  (cytosol)
   Genes: WP_028972858.1

51. Isopentenyl-diphosphate D-isomerase, EC 5.3.3.2
   Isopentenyl diphosphate ⇌ Dimethylallyl diphosphate  (cytosol)
   Genes: WP_028973436.1 or WP_053228074.1

52. Dimethylallyltranstransferase, EC 2.5.1.1
   Dimethylallyl diphosphate + Isopentenyl diphosphate → Geranyl diphosphate + Diphosphate  (cytosol)
   Genes: WP_028972603.1

53. Geranyltranstransferase, EC 2.5.1.10
   Geranyl diphosphate + Isopentenyl diphosphate → Farnesyl diphosphate + Diphosphate  (cytosol)
   Genes: WP_028972603.1 or WP_028972852.1

54. Octaprenyl pyrophosphate synthase, EC 2.5.1.90
   Farnesyl diphosphate + 5 Isopentenyl diphosphate → All-trans-Octaprenyl diphosphate + 5 Diphosphate  (cytosol)

55. 1,4-dihydroxy-2-naphthoate octaprenyltransferase
   1,4-Dihydroxy-2-naphthoate + All-trans-Octaprenyl diphosphate → 2-Demethylmenaquinone 8 + CO2 + H+ + Diphosphate  (cytosol)
   Genes: WP_028974415.1

56. S-adenosylmethione:2-demethylmenaquinone methyltransferase
   2-Demethylmenaquinone 8 + S-Adenosyl-L-methionine → S-Adenosyl-L-homocysteine + H+ + Menaquinone 8  (cytosol)

57. L-aspartate oxidase
   L-Aspartate + Menaquinone 8 → H+ + Iminoaspartate + Menaquinol 8  (cytosol)
   Genes: WP_028975099.1

58. Undecaprenyl diphosphate synthase, EC 2.5.1, 2.5.1.31, 2.5.1.
   Farnesyl diphosphate + 8 Isopentenyl diphosphate → 8 Diphosphate + Undecaprenyl diphosphate  (cytosol)
   Genes: WP_028973319.1

59. 3-methyl-2-oxobutanoate hydroxymethyltransferase, EC 2.1.2.11
   3-Methyl-2-oxobutanoate + H2O + 5,10-Methylenetetrahydrofolate → 2-Dehydropantoate + 5,6,7,8-Tetrahydrofolate  (cytosol)

60. 2-dehydropantoate 2-reductase, EC 1.1.1.169
   2-Dehydropantoate + H+ + NADPH → NADP+ + (R)-Pantoate  (cytosol)
   Genes: WP_028974695.1 or WP_028975292.1 or WP_028975486.1 or WP_037570670.1

61. Pantothenate synthase, EC 6.3.2.1
   Beta-Alanine + ATP + (R)-Pantoate → AMP + H+ + (R)-Pantothenate + Diphosphate  (cytosol)

62. Pantothenate kinase, EC 2.7.1.33
   ATP + (R)-Pantothenate → D-4'-Phosphopantothenate + ADP + H+  (cytosol)
   Genes: WP_028973622.1 or WP_028974270.1

63. NAD diphosphatase, EC 3.6.1.9
   H2O + NAD+ → AMP + 2 H+ + NMN  (cytosol)
   Genes: WP_053228365.1 or WP_053228446.1

64. Nicotinamide-nucleotide adenylyltransferase, EC 2.7.7.18
   ATP + H+ + NMN → NAD+ + Diphosphate  (cytosol)
   Genes: WP_028972713.1 or WP_028973958.1

65. NAD kinase, EC 2.7.1.23
   ATP + NAD+ → ADP + H+ + NADP+  (cytosol)
   Genes: WP_028974845.1

66. Nicotinamidase, EC 3.5.1.19
   H2O + Nicotinamide → Nicotinate + Ammonium  (cytosol)
   Genes: WP_028973883.1 or WP_028973884.1 or WP_028974925.1

67. Naphthoate synthase, EC 4.1.3.36
   O-Succinylbenzoyl-CoA → CoA + 1,4-Dihydroxy-2-naphthoate  (cytosol)

68. Phosphopantothenoylcysteine decarboxylase, EC 4.1.1.36
   N-((R)-4-Phosphopantothenoyl)-L-cysteine + H+ → CO2 + Pantetheine 4'-phosphate  (cytosol)

69. Pantetheine-phosphate adenylyltransferase, EC 2.7.7.3
   ATP + H+ + Pantetheine 4'-phosphate → Dephospho-CoA + Diphosphate  (cytosol)
   Genes: WP_028973590.1

70. Dephospho-CoA kinase, EC 2.7.1.24
   ATP + Dephospho-CoA → ADP + CoA + H+  (cytosol)
   Genes: WP_053228329.1

71. Ribosylnicotinamide kinase, EC 2.7.1.22
   ATP + N Ribosylnicotinamide C11H15N2O5 → ADP + H+ + NMN  (cytosol)
   Genes: WP_028972713.1